# Predicted complex ELF2-IKZF2-IKZF3-IKZF4 and others
Organism: Homo sapiens
Complex Portal accession: CPX-17671

Components:
- ELF2 (ETS-related transcription factor Elf-2, UniProt Q15723)
- ZNF518B (Zinc finger protein 518B, UniProt Q9C0D4)
- IKZF4 (Zinc finger protein Eos, UniProt Q9H2S9)
- IKZF5 (Zinc finger protein Pegasus, UniProt Q9H5V7)
- IKZF2 (Zinc finger protein Helios, UniProt Q9UKS7)
- IKZF3 (Zinc finger protein Aiolos, UniProt Q9UKT9)

hu.MAP: huMAP3_07161.1
Evidence: machine learning method evidence used in automatic assertion (ECO:0008004)